IMP biosynthesis via de novo pathway in Thermus thermamylovorans

Class: Purine metabolism. Proteins placed by automatic annotation (unreviewed entries).

Sub-pathway: IMP from 5-formamido-1-(5-phospho-D-ribosyl)imidazole-4-carboxamide
Step 1 of 1: IMP cyclohydrolase (EC 3.5.4.10); phosphoribosylaminoimidazolecarboxamide formyltransferase (EC 2.1.2.3). Genes: purH (ETP66_01460, A0A4Q9B7X4)
  IMP + H2O = 5-formamido-1-(5-phospho-D-ribosyl)imidazole-4-carboxamide [RHEA:18445]
  (6R)-10-formyltetrahydrofolate + 5-amino-1-(5-phospho-beta-D-ribosyl)imidazole-4-carboxamide = 5-formamido-1-(5-phospho-D-ribosyl)imidazole-4-carboxamide + (6S)-5,6,7,8-tetrahydrofolate [RHEA:22192]

Sub-pathway: N(1)-(5-phospho-D-ribosyl)glycinamide from 5-phospho-alpha-D-ribose 1-diphosphate
Step 1 of 2: amidophosphoribosyltransferase (EC 2.4.2.14). Genes: purF (ETP66_08555, A0A4Q9B1X1)
  5-phospho-beta-D-ribosylamine + L-glutamate + diphosphate = 5-phospho-alpha-D-ribose 1-diphosphate + L-glutamine + H2O [RHEA:14905]
Step 2 of 2: phosphoribosylamine--glycine ligase (EC 6.3.4.13). Genes: purD (ETP66_02270, A0A4Q9B6W5)
  5-phospho-beta-D-ribosylamine + glycine + ATP = N(1)-(5-phospho-beta-D-ribosyl)glycinamide + ADP + phosphate + H(+) [RHEA:17453]

Sub-pathway: N(2)-formyl-N(1)-(5-phospho-D-ribosyl)glycinamide from N(1)-(5-phospho-D-ribosyl)glycinamide (10-formyl THF route)
Step 1 of 1: phosphoribosylglycinamide formyltransferase 1 (EC 2.1.2.2). Genes: purN (ETP66_02265, A0A4Q9B773)
  N(1)-(5-phospho-beta-D-ribosyl)glycinamide + (6R)-10-formyltetrahydrofolate = N(2)-formyl-N(1)-(5-phospho-beta-D-ribosyl)glycinamide + (6S)-5,6,7,8-tetrahydrofolate + H(+) [RHEA:15053]

Sub-pathway: 5-amino-1-(5-phospho-D-ribosyl)imidazole from N(2)-formyl-N(1)-(5-phospho-D-ribosyl)glycinamide
Step 1 of 2: phosphoribosylformylglycinamidine synthase (EC 6.3.5.3). Genes: purS (ETP66_08575, A0A4Q9B0F1), purL (ETP66_08560, A0A4Q9B0F2)
  N(2)-formyl-N(1)-(5-phospho-beta-D-ribosyl)glycinamide + L-glutamine + ATP + H2O = 2-formamido-N(1)-(5-O-phospho-beta-D-ribosyl)acetamidine + L-glutamate + ADP + phosphate + H(+) [RHEA:17129]
Step 1 of 2: phosphoribosylformylglycinamidine synthase (EC 6.3.5.3); glutaminase (EC 3.5.1.2). Genes: purQ (ETP66_08570, A0A4Q9B068)
  N(2)-formyl-N(1)-(5-phospho-beta-D-ribosyl)glycinamide + L-glutamine + ATP + H2O = 2-formamido-N(1)-(5-O-phospho-beta-D-ribosyl)acetamidine + L-glutamate + ADP + phosphate + H(+) [RHEA:17129]
  L-glutamine + H2O = L-glutamate + NH4(+) [RHEA:15889]
Step 2 of 2: phosphoribosylformylglycinamidine cyclo-ligase (EC 6.3.3.1). Genes: purM (ETP66_11030, A0A4Q9AZ60)
  2-formamido-N(1)-(5-O-phospho-beta-D-ribosyl)acetamidine + ATP = 5-amino-1-(5-phospho-beta-D-ribosyl)imidazole + ADP + phosphate + H(+) [RHEA:23032]

Sub-pathway: 5-amino-1-(5-phospho-D-ribosyl)imidazole-4-carboxylate from 5-amino-1-(5-phospho-D-ribosyl)imidazole (N5-CAIR route)
Step 1 of 2: 5-(carboxyamino)imidazole ribonucleotide synthase (EC 6.3.4.18). Genes: purK (ETP66_01990, A0A4Q9B6S6)
  5-amino-1-(5-phospho-beta-D-ribosyl)imidazole + hydrogencarbonate + ATP = 5-carboxyamino-1-(5-phospho-D-ribosyl)imidazole + ADP + phosphate + 2 H(+) [RHEA:19317]
Step 2 of 2: 5-(carboxyamino)imidazole ribonucleotide mutase (EC 5.4.99.18). Genes: purE (ETP66_01995, A0A4V2IV90)
  5-carboxyamino-1-(5-phospho-D-ribosyl)imidazole + H(+) = 5-amino-1-(5-phospho-D-ribosyl)imidazole-4-carboxylate [RHEA:13193]

Sub-pathway: 5-amino-1-(5-phospho-D-ribosyl)imidazole-4-carboxamide from 5-amino-1-(5-phospho-D-ribosyl)imidazole-4-carboxylate
Step 1 of 2: phosphoribosylaminoimidazolesuccinocarboxamide synthase (EC 6.3.2.6). Genes: purC (ETP66_08580, A0A4Q9B2W9)
  5-amino-1-(5-phospho-D-ribosyl)imidazole-4-carboxylate + L-aspartate + ATP = (2S)-2-[5-amino-1-(5-phospho-beta-D-ribosyl)imidazole-4-carboxamido]succinate + ADP + phosphate + 2 H(+) [RHEA:22628]
Step 2 of 2: adenylosuccinate lyase (EC 4.3.2.2). Genes: ETP66_08590 (A0A4Q9AZL9)
  N(6)-(1,2-dicarboxyethyl)-AMP = fumarate + AMP [RHEA:16853]
  (2S)-2-[5-amino-1-(5-phospho-beta-D-ribosyl)imidazole-4-carboxamido]succinate = 5-amino-1-(5-phospho-beta-D-ribosyl)imidazole-4-carboxamide + fumarate [RHEA:23920]

Sub-pathway: formate from 10-formyl-5,6,7,8-tetrahydrofolate
Step 1 of 1: formyltetrahydrofolate deformylase (EC 3.5.1.10). Genes: purU (ETP66_06025, A0A4Q9B4P4)
  (6R)-10-formyltetrahydrofolate + H2O = (6S)-5,6,7,8-tetrahydrofolate + formate + H(+) [RHEA:19833]
